# Arginine biosynthesis - Candidatus Francisella endociliophora
KEGG pathway frf00220
Organism: Candidatus Francisella endociliophora (Prokaryotes > Bacteria > other Gammaproteobacteria > Francisella)
The steps and any description are KEGG's general ones. This genome's genes are matched to them by orthology.
Only part of this genome's gene assignments is listed here.
Class: Metabolism > Amino acid metabolism

[Reactions]
  Ammonia => L-Glutamine. ATP + L-Glutamate + Ammonia <=> ADP + Orthophosphate + L-Glutamine (R00253, EC 6.3.1.2). Catalysed by glutamine synthetase: LO80_07085.
  L-Glutamine => Carbamoyl phosphate. 2 ATP + L-Glutamine + HCO3- + H2O <=> 2 ADP + Orthophosphate + L-Glutamate + Carbamoyl phosphate (R00575, EC 6.3.5.5). Catalysed by carbamoyl-phosphate synthase large subunit: LO80_05930.
  L-Glutamine => Ammonia. L-Glutamine + H2O <=> L-Glutamate + Ammonia (R00256, EC 6.3.5.5). Catalysed by carbamoyl-phosphate synthase large subunit: LO80_05930.
